Lipoprotein biosynthesis (diacylglyceryl transfer) in Rhodovulum adriaticum

Class: Protein modification. Proteins placed by automatic annotation (unreviewed entries).

Member: phosphatidylglycerol--prolipoprotein diacylglyceryl transferase (EC 2.5.1.145). Genes: lgt (EV656_11934, A0A4R2NGT6), lgt (EV656_102354, A0A4R2NXI5)
  L-cysteinyl-[prolipoprotein] + a 1,2-diacyl-sn-glycero-3-phospho-(1'-sn-glycerol) = an S-1,2-diacyl-sn-glyceryl-L-cysteinyl-[prolipoprotein] + sn-glycerol 1-phosphate + H(+) [RHEA:56712]
